Organism: Ananas comosus
Source: MapMan bin assignment (PLAZA 5.0)

Genes assigned to this bin (1):
- Aco006934

MapMan bin: RNA processing > RNA surveillance > exosome complex > EXO9 core complex > component CSL4
Identifier: 16.4.1.1.8
Parent bin: RNA processing > RNA surveillance > exosome complex > EXO9 core complex
